One subsystem of EMBL GEMs Desulfamplus magnetovallimortis, a genome-scale metabolic model of Desulfamplus magnetovallimortis: 9 reactions and 4 genes.
The model file names no subsystems; reactions are grouped by the subsystem or pathway that their identifiers have in BiGG, VMH, KEGG or MetaCyc, so a group may be only a fragment of its pathway.

1. 3-hydroxypimeloyl-CoA dehydrogenase, EC 1.1.1.35
   Nicotinamide adenine dinucleotide + 3-Hydroxypimelyl-CoA <-> H+ + Nicotinamide adenine dinucleotide - reduced + 3-Oxopimeloyl-CoA  (cytosol)
   Genes: WP_080801806.1 or WP_080804729.1

2. Oxopimelylcoa:glutarylcoa acyltransferase, EC 2.3.1.16
   Coenzyme A + 3-Oxopimeloyl-CoA <-> Acetyl-CoA + 5 H+ + Glutaryl-CoA  (cytosol)
   Genes: WP_080805167.1

3. Benzoylsuccinyl-CoA thiolase
   Coenzyme A + 4 H+ + O-Succinylbenzoyl-CoA <-> Succinyl-CoA + Benzoyl-CoA  (cytosol)

4. BenzoylCoA reductase (Ech associated, periplasm) 6 protons
   6 H+ [periplasm] + Benzoyl-CoA [cytosol] + Ferredoxin (reduced form 4:2) [cytosol] <-> 4 H+ [cytosol] + Cyclohexa-1,5-dienecarbonyl-CoA [cytosol] + Ferredoxin (oxidized form 4:2) [cytosol]

5. Cyclohexa-1,5-dienecarbonyl-CoA hydro-lyase, EC 4.2.1.100
   H2O + Cyclohexa-1,5-dienecarbonyl-CoA <-> 6-Hydroxycyclohex-1-ene-1-carboxyl-CoA  (cytosol)

6. 6-hydroxycyclohex-1-ene-1-carbonyl CoA dehydrogenase, EC 1.1.1.368
   Nicotinamide adenine dinucleotide + 6-Hydroxycyclohex-1-ene-1-carboxyl-CoA <-> 5 H+ + Nicotinamide adenine dinucleotide - reduced + 6-oxocyclohex-1-ene-1-carboxyl-CoA  (cytosol)

7. Succinyl:benzoate CoA transferase
   4 H+ + Succinyl-CoA + Benzoate <-> Succinate + Benzoyl-CoA  (cytosol)
   Genes: WP_080807067.1

8. Succinyl:4-hydroxybenzoate CoA transferase
   4-Hydroxybenzoate + Succinyl-CoA <-> Succinate + 4 hydroxybenoyl CoA  (cytosol)
   Genes: WP_080807067.1

9. 6-oxo-cyclohex-1-ene-carbonyl-CoA hydrolase, EC 3.7.1.21
   3-Hydroxypimelyl-CoA -> 4 H+ + 2 H2O + 6-oxocyclohex-1-ene-1-carboxyl-CoA  (cytosol)

Subsystem: Aromatic Compound degradation